One subsystem of KBase model GCF_000144915.1, a genome-scale metabolic model of Acidilobus saccharovorans 345-15: 3 reactions.
The model file names no subsystems; reactions are grouped by the subsystem or pathway that their identifiers have in BiGG, VMH, KEGG or MetaCyc, so a group may be only a fragment of its pathway.

1. 5,6,7,8-Tetrahydrofolate:NADP+ oxidoreductase, EC 1.5.1.3
   NADPH + H+ + Dihydrofolate => NADP + Tetrahydrofolate  (cytosol)

2. 10-formyltetrahydrofolate:NADP+ oxidoreductase, EC 1.5.1.6
   NADPH + CO2 + H+ + Tetrahydrofolate => H2O + NADP + 10-Formyltetrahydrofolate  (cytosol)

3. 5-methyltetrahydrofolate:NAD+ oxidoreductase, EC 1.5.1.20
   NADH + H+ + 5-10-Methylenetetrahydrofolate => NAD + 5-Methyltetrahydrofolate  (cytosol)

Subsystem: One carbon pool by folate